AGORA2 Kytococcus sedentarius 262 KSED: Transport, extracellular (part 1 of 2)
Organism: Kytococcus sedentarius 262 KSED
119 reactions and 66 genes.
Reactions are grouped by the subsystem they have in other AGORA2 strains.

1. meso-2,6-Diaminoheptanedioate transport via proton symport, reversible
   meso-2,6-Diaminoheptanedioate [extracellular] + H+ [extracellular] <=> meso-2,6-Diaminoheptanedioate [cytoplasm] + H+ [cytoplasm]

2. N-Acetyl-D-glucosamine transport via PEP:Pyr PTS, EC 2.7.1.69
   N-acetyl-D-glucosamine [extracellular] + Phosphoenolpyruvate [cytoplasm] => N-acetyl-D-glucosamine 6-phosphate(2-) [cytoplasm] + Pyruvate [cytoplasm]
   Genes: unknown genes and Kytococcus_sedentarius_262_KSED__.RAST.CDS.325
   MetaNetX MNXR81468

3. acetate transporter
   Acetate [extracellular] <=> Acetate [cytoplasm]

4. Adenosylcobalamin transport via ABC system
   Adenosylcobalamin [extracellular] + ATP [cytoplasm] + H2O [cytoplasm] => Adenosylcobalamin [cytoplasm] + ADP [cytoplasm] + H+ [cytoplasm] + phosphate [cytoplasm]
   Genes: Kytococcus_sedentarius_262_KSED__.RAST.CDS.767 and unknown genes
   MetaNetX MNXR79875

5. L-alanyl-L-aspartate transport via ABC system
   L-alanyl-L-aspartate [extracellular] + ATP [cytoplasm] + H2O [cytoplasm] => ADP [cytoplasm] + L-alanyl-L-aspartate [cytoplasm] + H+ [cytoplasm] + phosphate [cytoplasm]
   Genes: Kytococcus_sedentarius_262_KSED__.RAST.CDS.685 or Kytococcus_sedentarius_262_KSED__.RAST.CDS.1290 or Kytococcus_sedentarius_262_KSED__.RAST.CDS.126 or Kytococcus_sedentarius_262_KSED__.RAST.CDS.127 or Kytococcus_sedentarius_262_KSED__.RAST.CDS.1294 or Kytococcus_sedentarius_262_KSED__.RAST.CDS.2071 or Kytococcus_sedentarius_262_KSED__.RAST.CDS.1849 or Kytococcus_sedentarius_262_KSED__.RAST.CDS.124
   MetaNetX MNXR66728

6. L-alanyl-L-glutamine transport via ABC system
   L-alanyl-L-glutamine [extracellular] + ATP [cytoplasm] + H2O [cytoplasm] => ADP [cytoplasm] + L-alanyl-L-glutamine [cytoplasm] + H+ [cytoplasm] + phosphate [cytoplasm]
   Genes: Kytococcus_sedentarius_262_KSED__.RAST.CDS.685 or Kytococcus_sedentarius_262_KSED__.RAST.CDS.1290 or Kytococcus_sedentarius_262_KSED__.RAST.CDS.126 or Kytococcus_sedentarius_262_KSED__.RAST.CDS.127 or Kytococcus_sedentarius_262_KSED__.RAST.CDS.1294 or Kytococcus_sedentarius_262_KSED__.RAST.CDS.2071 or Kytococcus_sedentarius_262_KSED__.RAST.CDS.124 or Kytococcus_sedentarius_262_KSED__.RAST.CDS.1849
   MetaNetX MNXR66733

7. L-alanyl-L-glutamate transport via ABC system
   L-alanyl-L-glutamate [extracellular] + ATP [cytoplasm] + H2O [cytoplasm] => ADP [cytoplasm] + L-alanyl-L-glutamate [cytoplasm] + H+ [cytoplasm] + phosphate [cytoplasm]
   Genes: Kytococcus_sedentarius_262_KSED__.RAST.CDS.685 or Kytococcus_sedentarius_262_KSED__.RAST.CDS.1290 or Kytococcus_sedentarius_262_KSED__.RAST.CDS.126 or Kytococcus_sedentarius_262_KSED__.RAST.CDS.127 or Kytococcus_sedentarius_262_KSED__.RAST.CDS.1294 or Kytococcus_sedentarius_262_KSED__.RAST.CDS.2071 or Kytococcus_sedentarius_262_KSED__.RAST.CDS.1849 or Kytococcus_sedentarius_262_KSED__.RAST.CDS.124
   MetaNetX MNXR27782

8. L-alanylglycine transport via ABC system
   L-alanylglycine [extracellular] + ATP [cytoplasm] + H2O [cytoplasm] => ADP [cytoplasm] + L-alanylglycine [cytoplasm] + H+ [cytoplasm] + phosphate [cytoplasm]
   Genes: Kytococcus_sedentarius_262_KSED__.RAST.CDS.1290 or Kytococcus_sedentarius_262_KSED__.RAST.CDS.685 or Kytococcus_sedentarius_262_KSED__.RAST.CDS.126 or Kytococcus_sedentarius_262_KSED__.RAST.CDS.127 or Kytococcus_sedentarius_262_KSED__.RAST.CDS.2071 or Kytococcus_sedentarius_262_KSED__.RAST.CDS.1294 or Kytococcus_sedentarius_262_KSED__.RAST.CDS.1849 or Kytococcus_sedentarius_262_KSED__.RAST.CDS.124
   MetaNetX MNXR66734

9. L-alanyl-L-histidine transport via ABC system
   L-alanyl-L-histidine [extracellular] + ATP [cytoplasm] + H2O [cytoplasm] => ADP [cytoplasm] + L-alanyl-L-histidine [cytoplasm] + H+ [cytoplasm] + phosphate [cytoplasm]
   Genes: Kytococcus_sedentarius_262_KSED__.RAST.CDS.685 or Kytococcus_sedentarius_262_KSED__.RAST.CDS.1290 or Kytococcus_sedentarius_262_KSED__.RAST.CDS.126 or Kytococcus_sedentarius_262_KSED__.RAST.CDS.127 or Kytococcus_sedentarius_262_KSED__.RAST.CDS.2071 or Kytococcus_sedentarius_262_KSED__.RAST.CDS.1294 or Kytococcus_sedentarius_262_KSED__.RAST.CDS.1849 or Kytococcus_sedentarius_262_KSED__.RAST.CDS.124
   MetaNetX MNXR66735

10. L-alanyl-L-leucine transport via ABC system
   L-alanyl-L-leucine [extracellular] + ATP [cytoplasm] + H2O [cytoplasm] => ADP [cytoplasm] + L-alanyl-L-leucine [cytoplasm] + H+ [cytoplasm] + phosphate [cytoplasm]
   Genes: Kytococcus_sedentarius_262_KSED__.RAST.CDS.685 or Kytococcus_sedentarius_262_KSED__.RAST.CDS.1290 or Kytococcus_sedentarius_262_KSED__.RAST.CDS.126 or Kytococcus_sedentarius_262_KSED__.RAST.CDS.127 or Kytococcus_sedentarius_262_KSED__.RAST.CDS.1294 or Kytococcus_sedentarius_262_KSED__.RAST.CDS.2071 or Kytococcus_sedentarius_262_KSED__.RAST.CDS.124 or Kytococcus_sedentarius_262_KSED__.RAST.CDS.1849
   MetaNetX MNXR66736

11. L-alanyl-L-threonine transport via ABC system
   L-alanyl-L-threonine [extracellular] + ATP [cytoplasm] + H2O [cytoplasm] => ADP [cytoplasm] + L-alanyl-L-threonine [cytoplasm] + H+ [cytoplasm] + phosphate [cytoplasm]
   Genes: Kytococcus_sedentarius_262_KSED__.RAST.CDS.1290 or Kytococcus_sedentarius_262_KSED__.RAST.CDS.685 or Kytococcus_sedentarius_262_KSED__.RAST.CDS.126 or Kytococcus_sedentarius_262_KSED__.RAST.CDS.127 or Kytococcus_sedentarius_262_KSED__.RAST.CDS.1294 or Kytococcus_sedentarius_262_KSED__.RAST.CDS.2071 or Kytococcus_sedentarius_262_KSED__.RAST.CDS.1849 or Kytococcus_sedentarius_262_KSED__.RAST.CDS.124
   MetaNetX MNXR79909

12. Alanine-Sodium symporter
   L-alanine [extracellular] + Sodium [extracellular] <=> L-alanine [cytoplasm] + Sodium [cytoplasm]
   Genes: Kytococcus_sedentarius_262_KSED__.RAST.CDS.728 or Kytococcus_sedentarius_262_KSED__.RAST.CDS.1284
   MetaNetX MNXR637

13. Allatoin transport in via proton symport
   Allantoin [extracellular] + H+ [extracellular] <=> Allantoin [cytoplasm] + H+ [cytoplasm]
   Genes: Kytococcus_sedentarius_262_KSED__.RAST.CDS.1282
   MetaNetX MNXR81660

14. arbutin transport via PEP:Pyr PTS
   Arbutin [extracellular] + Phosphoenolpyruvate [cytoplasm] => Arbutin 6-phosphate [cytoplasm] + Pyruvate [cytoplasm]
   Genes: Kytococcus_sedentarius_262_KSED__.RAST.CDS.325 and unknown gene and Kytococcus_sedentarius_262_KSED__.RAST.CDS.1330 and Kytococcus_sedentarius_262_KSED__.RAST.CDS.1330 and Kytococcus_sedentarius_262_KSED__.RAST.CDS.1330
   MetaNetX MNXR27756

15. L-arginine transport via ABC system, EC 3.6.3.21
   L-arginine [extracellular] + ATP [cytoplasm] + H2O [cytoplasm] => ADP [cytoplasm] + L-arginine [cytoplasm] + H+ [cytoplasm] + phosphate [cytoplasm]
   MetaNetX MNXR785

16. L-asparagine reversible transport via proton symport
   L-asparagine [extracellular] + H+ [extracellular] <=> L-asparagine [cytoplasm] + H+ [cytoplasm]
   MetaNetX MNXR849

17. L-aspartate reversible transport via proton symport
   L-aspartate [extracellular] + H+ [extracellular] <=> L-aspartate [cytoplasm] + H+ [cytoplasm]
   MetaNetX MNXR873

18. Biotin transport via ABC system
   ATP [cytoplasm] + Biotin [extracellular] + H2O [cytoplasm] => ADP [cytoplasm] + Biotin [cytoplasm] + H+ [cytoplasm] + phosphate [cytoplasm]
   Genes: Kytococcus_sedentarius_262_KSED__.RAST.CDS.313
   MetaNetX MNXR27598

19. Calcium transport via proton antiport, irreversible
   calcium(2+) [extracellular] + H+ [cytoplasm] => calcium(2+) [cytoplasm] + H+ [extracellular]
   MetaNetX MNXR1036

20. Cob(1)alamin transport via ABC system, EC 3.6.3.33
   ATP [cytoplasm] + Cob(I)alamin [extracellular] + H2O [cytoplasm] => ADP [cytoplasm] + Cob(I)alamin [cytoplasm] + H+ [cytoplasm] + phosphate [cytoplasm]
   Genes: unknown genes and Kytococcus_sedentarius_262_KSED__.RAST.CDS.767 and unknown gene
   MetaNetX MNXR81871

21. Cob(II)alamin transport via ABC system
   ATP [cytoplasm] + Cob(II)alamin [extracellular] + H2O [cytoplasm] => ADP [cytoplasm] + Cob(II)alamin [cytoplasm] + H+ [cytoplasm] + phosphate [cytoplasm]
   Genes: unknown gene and Kytococcus_sedentarius_262_KSED__.RAST.CDS.767 and unknown gene
   MetaNetX MNXR79901

22. cadmium transport out via ABC system, EC 3.6.3.3, 3.6.3.46
   ATP [cytoplasm] + Cadmium [cytoplasm] + H2O [cytoplasm] => ADP [cytoplasm] + Cadmium [extracellular] + H+ [cytoplasm] + phosphate [cytoplasm]
   Genes: Kytococcus_sedentarius_262_KSED__.RAST.CDS.189 or Kytococcus_sedentarius_262_KSED__.RAST.CDS.90
   MetaNetX MNXR19981

23. cadmium transport out via antiport, reversible
   Cadmium [cytoplasm] + H+ [extracellular] + potassium [extracellular] <=> Cadmium [extracellular] + H+ [cytoplasm] + potassium [cytoplasm]
   Genes: Kytococcus_sedentarius_262_KSED__.RAST.CDS.1419
   MetaNetX MNXR79902

24. potassium transport via uniport reversible (facilitated diffusion)
   potassium [extracellular] <=> potassium [cytoplasm]
   MetaNetX MNXR3189

25. potassium proton antiporter irreversible
   H+ [extracellular] + potassium [cytoplasm] => H+ [cytoplasm] + potassium [extracellular]
   Genes: Kytococcus_sedentarius_262_KSED__.RAST.CDS.2122 or Kytococcus_sedentarius_262_KSED__.RAST.CDS.1185 or Kytococcus_sedentarius_262_KSED__.RAST.CDS.2117 or Kytococcus_sedentarius_262_KSED__.RAST.CDS.1186

26. Zinc transport out via antiport
   H+ [extracellular] + potassium [extracellular] + Zinc [cytoplasm] <=> H+ [cytoplasm] + potassium [cytoplasm] + Zinc [extracellular]
   Genes: Kytococcus_sedentarius_262_KSED__.RAST.CDS.1419
   MetaNetX MNXR27629

27. zinc transport via ABC system, EC 3.6.3.5
   ATP [cytoplasm] + H2O [cytoplasm] + Zinc [extracellular] => ADP [cytoplasm] + H+ [cytoplasm] + phosphate [cytoplasm] + Zinc [cytoplasm]
   Genes: Kytococcus_sedentarius_262_KSED__.RAST.CDS.1562 and (Kytococcus_sedentarius_262_KSED__.RAST.CDS.1561 or Kytococcus_sedentarius_262_KSED__.RAST.CDS.2101) and (Kytococcus_sedentarius_262_KSED__.RAST.CDS.2099 or Kytococcus_sedentarius_262_KSED__.RAST.CDS.337 or Kytococcus_sedentarius_262_KSED__.RAST.CDS.1560)
   MetaNetX MNXR5385

28. L-cysteinylglycine transport via ABC system
   ATP [cytoplasm] + L-cysteinylglycine [extracellular] + H2O [cytoplasm] => ADP [cytoplasm] + L-cysteinylglycine [cytoplasm] + H+ [cytoplasm] + phosphate [cytoplasm]
   Genes: Kytococcus_sedentarius_262_KSED__.RAST.CDS.685 or Kytococcus_sedentarius_262_KSED__.RAST.CDS.1290 or Kytococcus_sedentarius_262_KSED__.RAST.CDS.126 or Kytococcus_sedentarius_262_KSED__.RAST.CDS.127 or Kytococcus_sedentarius_262_KSED__.RAST.CDS.2071 or Kytococcus_sedentarius_262_KSED__.RAST.CDS.1294 or Kytococcus_sedentarius_262_KSED__.RAST.CDS.124 or Kytococcus_sedentarius_262_KSED__.RAST.CDS.1849
   MetaNetX MNXR1130

29. CO2 Transporter via Diffusion
   CO2 [extracellular] <=> CO2 [cytoplasm]
   MetaNetX MNXR96810

30. cobalt transport in/out via permease (no H+)
   Co2+ [cytoplasm] <=> Co2+ [extracellular]
   MetaNetX MNXR82021

31. cytosine transport in via proton symport
   cytosine [extracellular] + H+ [extracellular] => cytosine [cytoplasm] + H+ [cytoplasm]
   Genes: Kytococcus_sedentarius_262_KSED__.RAST.CDS.1282

32. D-Alanine Transport via Proton Symport
   D-alanine [extracellular] + H+ [extracellular] <=> D-alanine [cytoplasm] + H+ [cytoplasm]
   Genes: Kytococcus_sedentarius_262_KSED__.RAST.CDS.1777 or (unknown gene and Kytococcus_sedentarius_262_KSED__.RAST.CDS.1777)
   MetaNetX MNXR97135

33. Dextrin uptake via ABC transporter
   ATP [cytoplasm] + Dextrin [extracellular] + H2O [cytoplasm] => ADP [cytoplasm] + Dextrin [cytoplasm] + H+ [cytoplasm] + phosphate [cytoplasm]

34. Deoxyribose transport via ABC system
   ATP [cytoplasm] + 2-deoxy-D-ribose [extracellular] + H2O [cytoplasm] => ADP [cytoplasm] + 2-deoxy-D-ribose [cytoplasm] + H+ [cytoplasm] + phosphate [cytoplasm]
   Genes: unknown gene and (Kytococcus_sedentarius_262_KSED__.RAST.CDS.1804 or Kytococcus_sedentarius_262_KSED__.RAST.CDS.712) and (Kytococcus_sedentarius_262_KSED__.RAST.CDS.1803 or Kytococcus_sedentarius_262_KSED__.RAST.CDS.713 or Kytococcus_sedentarius_262_KSED__.RAST.CDS.1461 or Kytococcus_sedentarius_262_KSED__.RAST.CDS.1802) and unknown gene
   MetaNetX MNXR53371

35. d_Serine transport via proton symport
   H+ [extracellular] + D-serine [extracellular] <=> H+ [cytoplasm] + D-serine [cytoplasm]
   Genes: Kytococcus_sedentarius_262_KSED__.RAST.CDS.1777
   MetaNetX MNXR1803

36. iron (II) transport via ABC system
   ATP [cytoplasm] + Fe2+ [extracellular] + H2O [cytoplasm] => ADP [cytoplasm] + Fe2+ [cytoplasm] + H+ [cytoplasm] + phosphate [cytoplasm]
   MetaNetX MNXR2211

37. iron (III) transport via ABC system, EC 3.6.3.30
   ATP [cytoplasm] + Fe3+ [extracellular] + H2O [cytoplasm] => ADP [cytoplasm] + Fe3+ [cytoplasm] + H+ [cytoplasm] + phosphate [cytoplasm]
   MetaNetX MNXR2227

38. iron (III) dicitrate transport via ABC system
   ATP [cytoplasm] + 2 Citrate [extracellular] + Fe3+ [extracellular] + H2O [cytoplasm] => ADP [cytoplasm] + 2 Citrate [cytoplasm] + Fe3+ [cytoplasm] + H+ [cytoplasm] + phosphate [cytoplasm]
   Genes: Kytococcus_sedentarius_262_KSED__.RAST.CDS.391 or Kytococcus_sedentarius_262_KSED__.RAST.CDS.393
   MetaNetX MNXR2236

39. Folate Transport via Proton Symport
   Folate [extracellular] + H+ [extracellular] <=> Folate [cytoplasm] + H+ [cytoplasm]
   MetaNetX MNXR99612

40. formate transport via diffusion
   Formate [extracellular] <=> Formate [cytoplasm]

41. D-fructose transport via PEP:Pyr PTS
   D-Fructose [extracellular] + Phosphoenolpyruvate [cytoplasm] => D-Fructose 1-phosphate [cytoplasm] + Pyruvate [cytoplasm]
   Genes: unknown genes and Kytococcus_sedentarius_262_KSED__.RAST.CDS.325 and unknown genes
   MetaNetX MNXR82881

42. Galactitol transport via PEP:Pyr PTS
   galactitol [extracellular] + Phosphoenolpyruvate [cytoplasm] => Galactitol 1-phosphate [cytoplasm] + Pyruvate [cytoplasm]
   Genes: unknown genes and Kytococcus_sedentarius_262_KSED__.RAST.CDS.325 and unknown genes
   MetaNetX MNXR2532

43. D-glucosamine transport via PEP:Pyr PTS
   D-Glucosamine [extracellular] + Phosphoenolpyruvate [cytoplasm] => D-Glucosamine 6-phosphate [cytoplasm] + Pyruvate [cytoplasm]
   Genes: unknown gene and Kytococcus_sedentarius_262_KSED__.RAST.CDS.325
   MetaNetX MNXR2545

44. D-glucose transport via PEP:Pyr PTS
   D-glucose [extracellular] + Phosphoenolpyruvate [cytoplasm] => D-Glucose 6-phosphate [cytoplasm] + Pyruvate [cytoplasm]
   Genes: unknown genes and Kytococcus_sedentarius_262_KSED__.RAST.CDS.325
   MetaNetX MNXR93928

45. L-glutamine transport via ABC system, EC 3.6.3.21
   ATP [cytoplasm] + L-glutamine [extracellular] + H2O [cytoplasm] => ADP [cytoplasm] + L-glutamine [cytoplasm] + H+ [cytoplasm] + phosphate [cytoplasm]
   Genes: unknown gene and Kytococcus_sedentarius_262_KSED__.RAST.CDS.2023 and unknown gene
   MetaNetX MNXR2704

46. L-glutamate transport via proton symport, reversible
   L-glutamate [extracellular] + H+ [extracellular] <=> L-glutamate [cytoplasm] + H+ [cytoplasm]
   Genes: Kytococcus_sedentarius_262_KSED__.RAST.CDS.1437
   MetaNetX MNXR31615

47. Glycyl-L-asparagine transport via ABC system
   ATP [cytoplasm] + Glycyl-L-asparagine [extracellular] + H2O [cytoplasm] => ADP [cytoplasm] + Glycyl-L-asparagine [cytoplasm] + H+ [cytoplasm] + phosphate [cytoplasm]
   Genes: Kytococcus_sedentarius_262_KSED__.RAST.CDS.1290 or Kytococcus_sedentarius_262_KSED__.RAST.CDS.685 or Kytococcus_sedentarius_262_KSED__.RAST.CDS.126 or Kytococcus_sedentarius_262_KSED__.RAST.CDS.127 or Kytococcus_sedentarius_262_KSED__.RAST.CDS.2071 or Kytococcus_sedentarius_262_KSED__.RAST.CDS.1294 or Kytococcus_sedentarius_262_KSED__.RAST.CDS.1849 or Kytococcus_sedentarius_262_KSED__.RAST.CDS.124
   MetaNetX MNXR66738

48. Glycyl-L-aspartate transport via ABC system
   ATP [cytoplasm] + Glycyl-L-aspartate [extracellular] + H2O [cytoplasm] => ADP [cytoplasm] + Glycyl-L-aspartate [cytoplasm] + H+ [cytoplasm] + phosphate [cytoplasm]
   Genes: Kytococcus_sedentarius_262_KSED__.RAST.CDS.1290 or Kytococcus_sedentarius_262_KSED__.RAST.CDS.685 or Kytococcus_sedentarius_262_KSED__.RAST.CDS.126 or Kytococcus_sedentarius_262_KSED__.RAST.CDS.127 or Kytococcus_sedentarius_262_KSED__.RAST.CDS.2071 or Kytococcus_sedentarius_262_KSED__.RAST.CDS.1294 or Kytococcus_sedentarius_262_KSED__.RAST.CDS.124 or Kytococcus_sedentarius_262_KSED__.RAST.CDS.1849
   MetaNetX MNXR66732

49. Glycine betaine transport via ABC system
   ATP [cytoplasm] + glycine betaine [extracellular] + H2O [cytoplasm] => ADP [cytoplasm] + glycine betaine [cytoplasm] + H+ [cytoplasm] + phosphate [cytoplasm]
   Genes: Kytococcus_sedentarius_262_KSED__.RAST.CDS.2076 or Kytococcus_sedentarius_262_KSED__.RAST.CDS.2073 or Kytococcus_sedentarius_262_KSED__.RAST.CDS.2074
   MetaNetX MNXR2744

50. sn-Glycerol 3-phosphate transport via ABC system, EC 3.6.3.20
   ATP [cytoplasm] + Glycerol 3-phosphate [extracellular] + H2O [cytoplasm] => ADP [cytoplasm] + Glycerol 3-phosphate [cytoplasm] + H+ [cytoplasm] + phosphate [cytoplasm]
   Genes: Kytococcus_sedentarius_262_KSED__.RAST.CDS.819
   MetaNetX MNXR2750

51. Gly-Cys ABC transporter
   ATP [cytoplasm] + Gly-Cys [extracellular] + H2O [cytoplasm] => ADP [cytoplasm] + Gly-Cys [cytoplasm] + H+ [cytoplasm] + phosphate [cytoplasm]
   Genes: Kytococcus_sedentarius_262_KSED__.RAST.CDS.685 or Kytococcus_sedentarius_262_KSED__.RAST.CDS.1290 or Kytococcus_sedentarius_262_KSED__.RAST.CDS.126 or Kytococcus_sedentarius_262_KSED__.RAST.CDS.127 or Kytococcus_sedentarius_262_KSED__.RAST.CDS.2071 or Kytococcus_sedentarius_262_KSED__.RAST.CDS.1294 or Kytococcus_sedentarius_262_KSED__.RAST.CDS.124 or Kytococcus_sedentarius_262_KSED__.RAST.CDS.1849
   MetaNetX MNXR29608

52. Glycerol Transport via Channel
   Glycerol [cytoplasm] <=> Glycerol [extracellular]
   Genes: Kytococcus_sedentarius_262_KSED__.RAST.CDS.843
   MetaNetX MNXR100343

53. Glycyl-L-glutamine transport via ABC system
   ATP [cytoplasm] + Glycyl-L-glutamine [extracellular] + H2O [cytoplasm] => ADP [cytoplasm] + Glycyl-L-glutamine [cytoplasm] + H+ [cytoplasm] + phosphate [cytoplasm]
   Genes: Kytococcus_sedentarius_262_KSED__.RAST.CDS.1290 or Kytococcus_sedentarius_262_KSED__.RAST.CDS.685 or Kytococcus_sedentarius_262_KSED__.RAST.CDS.126 or Kytococcus_sedentarius_262_KSED__.RAST.CDS.127 or Kytococcus_sedentarius_262_KSED__.RAST.CDS.2071 or Kytococcus_sedentarius_262_KSED__.RAST.CDS.1294 or Kytococcus_sedentarius_262_KSED__.RAST.CDS.1849 or Kytococcus_sedentarius_262_KSED__.RAST.CDS.124
   MetaNetX MNXR66739

54. Glycyl-L-glutamate transport via ABC system
   ATP [cytoplasm] + Glycyl-L-glutamate [extracellular] + H2O [cytoplasm] => ADP [cytoplasm] + Glycyl-L-glutamate [cytoplasm] + H+ [cytoplasm] + phosphate [cytoplasm]
   Genes: Kytococcus_sedentarius_262_KSED__.RAST.CDS.1290 or Kytococcus_sedentarius_262_KSED__.RAST.CDS.685 or Kytococcus_sedentarius_262_KSED__.RAST.CDS.126 or Kytococcus_sedentarius_262_KSED__.RAST.CDS.127 or Kytococcus_sedentarius_262_KSED__.RAST.CDS.2071 or Kytococcus_sedentarius_262_KSED__.RAST.CDS.1294 or Kytococcus_sedentarius_262_KSED__.RAST.CDS.1849 or Kytococcus_sedentarius_262_KSED__.RAST.CDS.124
   MetaNetX MNXR66729

55. Transport of Glycylleucine by the Apical Pept1 Amino Acid Transporters
   Glycylleucine [extracellular] + H+ [extracellular] => Glycylleucine [cytoplasm] + H+ [cytoplasm]
   Genes: Kytococcus_sedentarius_262_KSED__.RAST.CDS.1290 or Kytococcus_sedentarius_262_KSED__.RAST.CDS.685 or Kytococcus_sedentarius_262_KSED__.RAST.CDS.126 or Kytococcus_sedentarius_262_KSED__.RAST.CDS.127 or Kytococcus_sedentarius_262_KSED__.RAST.CDS.1294 or Kytococcus_sedentarius_262_KSED__.RAST.CDS.2071 or Kytococcus_sedentarius_262_KSED__.RAST.CDS.124 or Kytococcus_sedentarius_262_KSED__.RAST.CDS.1849
   MetaNetX MNXR100350